cyanide degradation

Organism: Trifolium pratense
Source: RedcloverCyc enzyme list, placed on PMN pathways by enzyme name (computationally predicted pathway/genome database)

Steps:
1. L-cysteine + hydrogen cyanide => hydrogen sulfide + 3-cyano-L-alanine + H+ (EC 4.4.1.9; L-3-CYANOALANINE-SYNTHASE-RXN)
   enzyme: beta-cyanoalanine synthase, encoded by TP57577_TGAC_V2_GENE29079, TP57577_TGAC_V2_GENE39982, TP57577_TGAC_V2_GENE39912

Genes (3): TP57577_TGAC_V2_GENE29079, TP57577_TGAC_V2_GENE39982, TP57577_TGAC_V2_GENE39912

Identifier: P401-PWY
Pathway class: Degradation/Utilization/Assimilation - Other
Linked pathways: 3-cyano-L-alanine -> cyanide detoxification I; hydrogen cyanide -> ethylene biosynthesis I (plants)
Evidence in the reference record: experimental
References: PMID 10889265, 16593463, 5784950

Summary (from the reference record of this pathway):
General background: Cyanide is a byproduct of the biosynthesis of the plant hormone ethylene. The oxidation of the immediate precursor of ethylene, i.e. 1-aminocyclopropane-1-carboxylic acid produces cyanide which is converted to β-cyanoalanine [PMID 16593463] which is channeled towards asparagine biosynthesis (see cyanide detoxification I). β-cyanoalanine has also been found to be an effective defense molecule against a variety of predators [PMID 5784950]. About the pathway: Because of the catalytic activity of β-cyanoalanine synthase cyanide does not accumulate in plants but is metabolized and directed towards the formation of L-asparagine. The enzyme catalyzing the formation of the non-protein amino acid beta-cyanoalanine from cysteine and cyanide, i.e. β-cyanoalanine synthase has been partially purified and characterized in spinach and <Arabidopsis thaliana [PMID 10889265].
